Linoleic acid metabolism - Liolophura japonica (common chiton)
KEGG pathway ljp00591
Organism: Liolophura japonica (common chiton) (Eukaryotes > Animals > other Protostomes > Mollusks)
Projected from a reference pathway through KEGG orthologs, so not all of it need apply to this organism.
Only part of this genome's gene assignments is listed here.
Class: Metabolism > Lipid metabolism

## Reactions
* Phosphatidylcholine => Linoleate. Phosphatidylcholine + H2O <=> 1-Acyl-sn-glycero-3-phosphocholine + Linoleate (R07064, EC 3.1.1.4). Catalysed by secretory phospholipase A2: 135469497, 135475083; phospholipase B1, membrane-associated: 135467781; cytosolic phospholipase A2: 135479159, 135479842, 135479845, 135479848; calcium-independent phospholipase A2: 135467262; HRAS-like suppressor 3: 135464150.
